# Cell wall organisation > cell wall proteins > hydroxyproline-rich glycoprotein activities > extensin activities > extensin glycosylation > extensin serine O-alpha-galactosyltransferase

Organism: Calamus simplicifolius
Source: MapMan bin assignment (PLAZA 5.0)

Genes assigned to this bin (1):
- CALSI_Maker00008786

Identifier: 21.4.1.3.3.1
Parent bin: Cell wall organisation > cell wall proteins > hydroxyproline-rich glycoprotein activities > extensin activities > extensin glycosylation
